EMBL GEMs Alloactinosynnema iranicum IBRC M 10403: Glyoxylate and dicarboxylate metabolism
Organism: Alloactinosynnema iranicum IBRC M 10403
3 reactions and 4 genes.
The model file names no subsystems; reactions are grouped by the subsystem or pathway that their identifiers have in BiGG, VMH, KEGG or MetaCyc, so a group may be only a fragment of its pathway.

1. Glycolate oxidase, EC 1.1.3.15
   Glycolate + O2 → Glyoxylate + Hydrogen peroxide  (cytosol)
   Genes: WP_091449337.1 or WP_091450164.1 or WP_091454309.1

2. Glyoxylate oxidase
   Glyoxylate + H2O + NAD+ → 2 H+ + NADH + Oxalate  (cytosol)
   Genes: WP_091451990.1

3. Serine-glyoxilate aminotransferase, EC 2.6.1.45
   Glyoxylate + L-Serine ⇌ Glycine + Hydroxypyruvate  (cytosol)

Genes: WP_091451990.1, WP_091449337.1, WP_091450164.1, WP_091454309.1